A KEGG organism pathway
Organism: Acinetobacter pseudolwoffii XMC5X702 (Prokaryotes > Bacteria > other Gammaproteobacteria > Moraxellales)
Genes are placed on KEGG's reference pathway by orthology. The organism may not use every step.
Only part of this genome's gene assignments is listed here.

Genes:
* rplK (LDO52_13055): large subunit ribosomal protein L11 [K02867]
* rplN (LDO52_02020): large subunit ribosomal protein L14 [K02874]
* rplX (LDO52_02025): large subunit ribosomal protein L24 [K02895]
* rpmB (LDO52_12365): large subunit ribosomal protein L28 [K02902]
* rplC (LDO52_01970): large subunit ribosomal protein L3 [K02906]
* rpmG (LDO52_12370): large subunit ribosomal protein L33 [K02913]
* rpmJ (LDO52_02075): large subunit ribosomal protein L36 [K02919]
* rplI (LDO52_06075): large subunit ribosomal protein L9 [K02939]
* rpsL (LDO52_11120): small subunit ribosomal protein S12 [K02950]
* rpsS (LDO52_01990): small subunit ribosomal protein S19 [K02965]
* rpsB (LDO52_04805): small subunit ribosomal protein S2 [K02967]
* rpsF (LDO52_06085): small subunit ribosomal protein S6 [K02990]
* rpsG (LDO52_11115): small subunit ribosomal protein S7 [K02992]
* rpsH (LDO52_02040): small subunit ribosomal protein S8 [K02994]

The pathway described above: Ribosome - Acinetobacter pseudolwoffii XMC5X702
KEGG pathway apse03010
Class: Genetic Information Processing > Translation
